One subsystem of EMBL GEMs Bartonella bacilliformis KC583 KC583 ATCC 35685, a genome-scale metabolic model of Bartonella bacilliformis KC583 KC583 ATCC 35685: 5 reactions and 3 genes.
The model file names no subsystems; reactions are grouped by the subsystem or pathway that their identifiers have in BiGG, VMH, KEGG or MetaCyc, so a group may be only a fragment of its pathway.

1. Hydroxymethylpyrimidine kinase (CTP)
   4-Amino-5-hydroxymethyl-2-methylpyrimidine + CTP → 4-Amino-2-methyl-5-phosphomethylpyrimidine + CDP + H+  (cytosol)
   Genes: BARBAKC583_RS02125 [WP_005766483_1]

2. Hydroxymethylpyrimidine kinase (UTP)
   4-Amino-5-hydroxymethyl-2-methylpyrimidine + UTP → 4-Amino-2-methyl-5-phosphomethylpyrimidine + H+ + UDP  (cytosol)
   Genes: BARBAKC583_RS02125 [WP_005766483_1]

3. Hydroxymethylpyrimidine kinase (GTP)
   4-Amino-5-hydroxymethyl-2-methylpyrimidine + GTP → 4-Amino-2-methyl-5-phosphomethylpyrimidine + GDP + H+  (cytosol)
   Genes: BARBAKC583_RS02125 [WP_005766483_1]

4. 2C-methyl-D-erythritol 2,4 cyclodiphosphate dehydratase
   2-C-methyl-D-erythritol 2,4-cyclodiphosphate + H+ + Ferredoxin (reduced form 4:2) → 1-hydroxy-2-methyl-2-(E)-butenyl 4-diphosphate + H2O + Ferredoxin (oxidized form 4:2)  (cytosol)
   Genes: ispG [WP_005765881_1]

5. Phosphopantothenate-cysteine ligase, EC 6.3.2.5
   D-4'-Phosphopantothenate + CTP + L-Cysteine → N-((R)-4-Phosphopantothenoyl)-L-cysteine + CDP + H+ + Phosphate  (cytosol)
   Genes: coaBC [WP_080512682_1]

Genes: BARBAKC583_RS02125, ispG, coaBC

Subsystem: Vitamins and Cofactor Biosynthesis